Pyridoxal phosphate biosynthesis in Natronorubrum bangense JCM 10635

Genome GCF_004799645.1 (Euryarchaeota); 2 of 8 orthologous groups present.

- SNZ1, Pyridoxal 5'-phosphate synthase subunit PdxS (COG0214; EC 4.3.3.6): DV706_RS04460 (WP_006066330.1, 302 aa)
  aldehydo-D-ribose 5-phosphate + D-glyceraldehyde 3-phosphate + L-glutamine = pyridoxal 5'-phosphate + L-glutamate + phosphate + 3 H2O + H(+)
- SNZ2, Pyridoxal 5'-phosphate synthase subunit PdxT (glutamine amidotransferase) (COG0311; EC 4.3.3.6): DV706_RS06030 (WP_006066008.1, 207 aa)
  aldehydo-D-ribose 5-phosphate + D-glyceraldehyde 3-phosphate + L-glutamine = pyridoxal 5'-phosphate + L-glutamate + phosphate + 3 H2O + H(+)
Not found in this genome: PdxB (COG1052), dxs (COG1154), pdxA (COG1995), pdxJ (COG0854), pdxK (COG2240), pdxH (COG0259)
